One subsystem of AGORA2 Methyloversatilis universalis EHg5, a genome-scale metabolic model of Methyloversatilis universalis EHg5, version 2.01: 14 reactions and 18 genes.
Reactions are grouped by the subsystem they have in other AGORA2 strains.

- D-ribulose 5-phosphate(2-) -> 3,4-dihydroxy-2-butanone 4-phosphate + Formate + H+ in the cytoplasm. 3,4-Dihydroxy-2-butanone-4-phosphate synthase (EC 4.1.99.12), encoded by 999628.3."1448_6.peg or 999628.3.387_6".peg.
- 4-(1-D-Ribitylamino)-5-aminouracil + 3,4-dihydroxy-2-butanone 4-phosphate -> 6,7-Dimethyl-8-(1-D-ribityl)lumazine + 2 H2O + phosphate in the cytoplasm. riboflavin synthase (EC 2.5.1.9), encoded by 999628.3.386_8.peg.
- 2 6,7-Dimethyl-8-(1-D-ribityl)lumazine -> 4-(1-D-Ribitylamino)-5-aminouracil + Riboflavin in the cytoplasm. riboflavin synthase (EC 2.5.1.9), encoded by 999628.3.388_10.peg.
- ATP + Riboflavin -> ADP + FMN + H+ in the cytoplasm. Riboflavin Kinase (EC 2.7.1.26), encoded by 999628.3.968_17_19.peg.
- ATP + FMN + H+ -> FAD + Diphosphate in the cytoplasm. FMN Adenylyltransferase (EC 2.7.7.2), encoded by 999628.3.968_17_19.peg.
- FMN + H+ + NADH -> Reduced FMN + NAD+ in the cytoplasm. FMN reductase (EC 1.5.1.29), encoded by METUNV2_RS0108870 or METUNV2_RS0109210 or WP_018229032.1 or WP_018229117.1.
- 2,5-Diamino-6-(ribosylamino)-4-(3H)-pyrimidinone 5-phosphate + H2O + H+ -> 5-Amino-6-(5-phosphoribosylamino)uracil + Ammonium in the cytoplasm. diaminohydroxyphosphoribosylaminopryrimidine deaminase (25drapp) (EC 3.5.4.26), encoded by 999628.3.2868_2_5.peg.
- 5-Amino-6-(5-phosphoribosylamino)uracil + H+ + NADPH -> 5-Amino-6-(5-phosphoribitylamino)uracil + NADP+ in the cytoplasm. 5-amino-6-(5-phosphoribosylamino)uracil reductase (EC 1.1.1.193), encoded by 999628.3.2868_2_5.peg.
- 5-Amino-6-(5-phosphoribitylamino)uracil + H2O -> 4-(1-D-Ribitylamino)-5-aminouracil + phosphate in the cytoplasm. pyrimidine phosphatase (EC 3.1.3.-), no gene assigned.
- 4 Fe2+ + 4 H+ + O2 -> 4 Fe3+ + 2 H2O in the cytoplasm. Ferroxidase (EC 1.16.3.1), encoded by METUNV2_RS0103130.
- GTP + 3 H2O -> 2,5-Diamino-6-hydroxy-4-(5-phosphoribosylamino)-pyrimidine + Formate + 2 H+ + Diphosphate in the cytoplasm. GTP cyclohydrolase II (EC 3.5.4.25), encoded by 999628.3."1448_6.peg or 999628.3.387_6".peg.
- 2,5-Diamino-6-hydroxy-4-(5-phosphoribosylamino)-pyrimidine + H2O + H+ -> 5-Amino-6-(5-phosphoribosylamino)uracil + Ammonium in the cytoplasm. diaminohydroxyphosphoribosylaminopyrimidine deaminase (EC 3.5.4.26), encoded by METUNV2_RS0114785 and METUNV2_RS0114785.
- ATP + GTP -> AMP + Guanosine 3-diphosphate 5-triphosphate + H+ in the cytoplasm. GTP diphosphokinase (EC 2.7.6.5), encoded by METUNV2_RS0113065 or METUNV2_RS0108800 or METUNV2_RS0116890 or WP_018229916.1.
- H2O + NMN -> phosphate + N-Ribosylnicotinamide in the cytoplasm. 5-Nucleotidase (dTMP) (EC 3.1.3.35, 3.1.3.5, 3.1.3.89), encoded by WP_026188255.1 or METUNV2_RS0117280.

Subsystem: Vitamin B2 metabolism